MapMan bin: Solute transport > primary active transport > VHP PPase family
Species: Ceratophyllum demersum
Database: MapMan bin assignment (PLAZA 5.0)
Identifier: 24.1.4
Parent bin: Solute transport > primary active transport
Child terms with annotated genes: Solute transport > primary active transport > VHP PPase family > proton-translocating pyrophosphatase (VHP1) (3); Solute transport > primary active transport > VHP PPase family > proton-translocating pyrophosphatase (VHP2) (2)

Solute transport > primary active transport > VHP PPase family > proton-translocating pyrophosphatase (VHP1) (3):
CDE01G0209, CDE02G3561, CDE05G0089

Solute transport > primary active transport > VHP PPase family > proton-translocating pyrophosphatase (VHP2) (2):
- CDE02G0119
- CDE04G1853
